1-deoxy-D-xylulose 5-phosphate biosynthesis in Actinosynnema pretiosum

Class: Metabolic intermediate biosynthesis. Proteins placed by automatic annotation (unreviewed entries).

Sub-pathway: 1-deoxy-D-xylulose 5-phosphate from D-glyceraldehyde 3-phosphate and pyruvate
Step 1 of 1: 1-deoxy-D-xylulose-5-phosphate synthase (EC 2.2.1.7). Genes: dxs (CNX65_19005, A0A290Z7Y9), dxs (CNX65_24770, A0A290ZAS3), dxs (CNX65_07560, A0A290ZG82)
  D-glyceraldehyde 3-phosphate + pyruvate + H(+) = 1-deoxy-D-xylulose 5-phosphate + CO2 [RHEA:12605]
